Ubiquinone and other terpenoid-quinone biosynthesis in unclassified Prevotellaceae (metagenomic species pangenome msp_0495)
Subsystem of Gut microbiome atlas model msp_0495, a genome-scale metabolic model of unclassified Prevotellaceae (metagenomic species pangenome msp_0495). It holds 18 reactions.
The model file names no subsystems; reactions are grouped by the subsystem or pathway that their identifiers have in BiGG, VMH, KEGG or MetaCyc, so a group may be only a fragment of its pathway.

1. L-Tyrosine:2-oxoglutarate aminotransferase (rxn00527), EC 2.6.1.1, 2.6.1.1, 2.6.1.9, 2.6.1.5, 2.6.1.57, 2.6.1.9
   2-Oxoglutarate + L-Tyrosine <-> L-Glutamate + p-hydroxyphenylpyruvate  (cytosol)

2. 4-Hydroxybenzoyl-CoA hydrolase (rxn00965), EC 3.1.2.23
   H2O + 4-Hydroxybenzoyl-CoA -> CoA + H+ + 4-Hydroxybenzoate  (cytosol)

3. Chorismate hydroxymutase (rxn01258), EC 5.4.4.2, 5.4.99.6
   Chorismate <-> Isochorismate  (cytosol)

4. 2-succinyl-5-enolpyruvyl-6-hydroxy-3-cyclohexene-1-carboxylate (rxn11702), EC 2.2.1.9
   2-Oxoglutarate + H+ + Isochorismate -> CO2 + 2-Succinyl-5-enolpyruvyl-6-hydroxy-3-cyclohexene-1-carboxylate  (cytosol)

5. 2-succinyl-6-hydroxy-2,4-cyclohexadiene-1-carboxylate synthase (rxn11703), EC 4.2.99.20
   2-Succinyl-5-enolpyruvyl-6-hydroxy-3-cyclohexene-1-carboxylate -> Pyruvate + SHCHC  (cytosol)

6. O-succinylbenzoate-CoA synthase (rxn02832), EC 4.2.1.-, 4.2.1.113
   SHCHC -> H2O + Succinylbenzoate  (cytosol)

7. O-Succinylbenzoate:CoA ligase (AMP-forming) (rxn02831), EC 6.2.1.26
   ATP + CoA + H+ + Succinylbenzoate -> PPi + AMP + Succinylbenzoyl-CoA  (cytosol)

8. rxn05024, EC 4.1.3.36
   H+ + Succinylbenzoyl-CoA -> H2O + 1,4-Dihydroxy-2-naphthoyl-CoA  (cytosol)

9. rxn05023, EC 3.1.2.-
   H2O + 1,4-Dihydroxy-2-naphthoyl-CoA -> CoA + H+ + 1-4-Dihydroxy-2-naphthoate  (cytosol)

10. rxn04673, EC 2.5.1.-
   1-4-Dihydroxy-2-naphthoate + Phytyl diphosphate -> CO2 + PPi + H+ + Demethylphylloquinone  (cytosol)

11. rxn04674, EC 2.1.1.-
   S-Adenosyl-L-methionine + Demethylphylloquinone -> S-Adenosyl-homocysteine + H+ + Vitamin K1  (cytosol)

12. 3-demethylubiquinone-9 3-o-methyltransferase (rxn11946), EC 2.1.1.64
   S-Adenosyl-L-methionine + 2-Octaprenyl-3-methyl-5-hydroxy-6-methoxy-1,4-benzoquinone <-> S-Adenosyl-homocysteine + Ubiquinone-8  (cytosol)

13. S-adenosyl-L-methionine:3-polyprenylcatechol 1-O-methyltransferase (rxn14029), EC 2.1.1.-
   S-Adenosyl-L-methionine + 3-Polyprenylcatechol <-> S-Adenosyl-homocysteine + 2-Polyprenyl-6-methoxyphenol  (cytosol)

14. 2-octaprenyl-6-hydroxyphenol methylase (rxn03395), EC 2.1.1.64
   S-Adenosyl-L-methionine + 2-Octaprenyl-6-hydroxyphenol -> S-Adenosyl-homocysteine + H+ + 2-Octaprenyl-6-methoxyphenol  (cytosol)

15. rxn03397, EC 2.1.1.-
   S-Adenosyl-L-methionine + 2-Octaprenyl-6-methoxy-1,4-benzoquinone -> S-Adenosyl-homocysteine + H+ + 2-Octaprenyl-3-methyl-6-methoxy-1,4-benzoquinone  (cytosol)

16. S-adenosyl-L-methionine:gamma-tocopherol 5-O-methyltransferase (rxn05004), EC 2.1.1.95
   S-Adenosyl-L-methionine + gamma-Tocopherol -> S-Adenosyl-homocysteine + H+ + Vitamin E  (cytosol)

17. s-adenosylmethione:2-demethylmenaquinol methyltransferase (rxn06831), EC 2.1.1.-
   S-Adenosyl-L-methionine + H+ + 2dmmq7 -> S-Adenosyl-homocysteine + mql7  (cytosol)

18. rxn07335, EC 2.1.1.95
   S-Adenosyl-L-methionine + delta-Tocopherol -> S-Adenosyl-homocysteine + H+ + beta-Tocopherol  (cytosol)